A KEGG organism pathway
Organism: Methylocystis bryophila (Prokaryotes > Bacteria > Alphaproteobacteria > Methylocystis)
Projected from a reference pathway through KEGG orthologs, so not all of it need apply to this organism.

Reaction sequence 1
Step 1: L-Glutamate => N-Acetyl-L-glutamate. Acetyl-CoA + L-Glutamate <=> CoA + N-Acetyl-L-glutamate (R00259, EC 2.3.1.1). Catalysed by glutamate N-acetyltransferase / amino-acid N-acetyltransferase: B1812_01810.
Step 2: N-Acetyl-L-glutamate => N-Acetyl-L-glutamate 5-phosphate. ATP + N-Acetyl-L-glutamate <=> ADP + N-Acetyl-L-glutamate 5-phosphate (R02649, EC 2.7.2.8). Catalysed by acetylglutamate kinase: B1812_13915.
Step 3: N-Acetyl-L-glutamate 5-phosphate => N-Acetyl-L-glutamate 5-semialdehyde. N-Acetyl-L-glutamate 5-semialdehyde + Orthophosphate + NADP+ <=> N-Acetyl-L-glutamate 5-phosphate + NADPH + H+ (R03443, EC 1.2.1.38). Catalysed by N-acetyl-gamma-glutamyl-phosphate reductase: B1812_15690.
Step 4: N-Acetyl-L-glutamate 5-semialdehyde => N-Acetylornithine. N-Acetylornithine + 2-Oxoglutarate <=> N-Acetyl-L-glutamate 5-semialdehyde + L-Glutamate (R02283, EC 2.6.1.11). Catalysed by acetylornithine/N-succinyldiaminopimelate aminotransferase: B1812_12450.
Step 5: N-Acetylornithine => L-Ornithine. N-Acetylornithine + H2O <=> Acetate + L-Ornithine (R00669, EC 3.5.1.16). Catalysed by acetylornithine deacetylase: B1812_11020. Alternatively: N-Acetylornithine + L-Glutamate <=> L-Ornithine + N-Acetyl-L-glutamate (R02282, EC 2.3.1.35). Catalysed by glutamate N-acetyltransferase / amino-acid N-acetyltransferase: B1812_01810.

Reaction sequence 2
Step 1: Ammonia => L-Glutamine. ATP + L-Glutamate + Ammonia <=> ADP + Orthophosphate + L-Glutamine (R00253, EC 6.3.1.2). Catalysed by glutamine synthetase: B1812_03860.
Step 2: L-Glutamine => Carbamoyl phosphate. 2 ATP + L-Glutamine + HCO3- + H2O <=> 2 ADP + Orthophosphate + L-Glutamate + Carbamoyl phosphate (R00575, EC 6.3.5.5). Catalysed by carbamoyl-phosphate synthase large subunit: B1812_14820; carbamoyl-phosphate synthase small subunit: B1812_02375.
Step 3: Carbamoyl phosphate => L-Citrulline. Carbamoyl phosphate + L-Ornithine <=> Orthophosphate + L-Citrulline (R01398, EC 2.1.3.3). Catalysed by ornithine carbamoyltransferase: B1812_12455.
Step 4: L-Citrulline => N-(L-Arginino)succinate. ATP + L-Citrulline + L-Aspartate <=> AMP + Diphosphate + N-(L-Arginino)succinate (R01954, EC 6.3.4.5). Catalysed by argininosuccinate synthase: B1812_19265.
Step 5: N-(L-Arginino)succinate => L-Arginine. N-(L-Arginino)succinate <=> Fumarate + L-Arginine (R01086, EC 4.3.2.1). Catalysed by argininosuccinate lyase: B1812_02610.
Step 6: L-Arginine => CO2 + Ammonia. L-Arginine + 2 H2O <=> L-Ornithine + CO2 + 2 Ammonia (R13308, EC 3.5.3.27). Catalysed by arginine dihydrolase: B1812_02895.

Further reactions
* N-Acetyl-L-citrulline => L-Citrulline. N-Acetyl-L-citrulline + H2O <=> Acetate + L-Citrulline (R09107, EC 3.5.1.16). Catalysed by acetylornithine deacetylase: B1812_11020.
* L-Glutamate <=> Ammonia. L-Glutamate + NAD+ + H2O <=> 2-Oxoglutarate + Ammonia + NADH + H+ (R00243, EC 1.4.1.2). Catalysed by glutamate dehydrogenase: B1812_16445.
* L-Glutamine => Ammonia. L-Glutamine + H2O <=> L-Glutamate + Ammonia (R00256, EC 3.5.1.2, 6.3.5.5). Catalysed by carbamoyl-phosphate synthase large subunit: B1812_14820; carbamoyl-phosphate synthase small subunit: B1812_02375; phosphoribosylformylglycinamidine synthase subunit PurQ / glutaminase: B1812_12015.
* 2-Oxoglutarate => L-Glutamate. L-Aspartate + 2-Oxoglutarate <=> Oxaloacetate + L-Glutamate (R00355, EC 2.6.1.1). Catalysed by aspartate aminotransferase: B1812_18810.

This pathway is Arginine biosynthesis - Methylocystis bryophila.
KEGG pathway mbry00220
Class: Metabolism > Amino acid metabolism

Modules complete in this genome
* Ornithine biosynthesis, glutamate => ornithine (M00028)
* Arginine biosynthesis, ornithine => arginine (M00844)
* Ornithine-ammonia cycle (M00978)
